Glycerolipid metabolism in Agrilus planipennis

Class: Lipid metabolism. Proteins placed by automatic annotation (unreviewed entries).

Member: diacylglycerol kinase (ATP) (EC 2.7.1.107); ceramide kinase (EC 2.7.1.138); acylglycerol kinase (EC 2.7.1.94). Genes: LOC108741501 (A0A1W4XH92)
  a 1,2-diacyl-sn-glycerol + ATP = a 1,2-diacyl-sn-glycero-3-phosphate + ADP + H(+) [RHEA:10272]
  1,2-di-(9Z-octadecenoyl)-sn-glycerol + ATP = 1,2-di-(9Z-octadecenoyl)-sn-glycero-3-phosphate + ADP + H(+) [RHEA:40327]
  a 2-acylglycerol + ATP = a 2-acyl-sn-glycerol 3-phosphate + ADP + H(+) [RHEA:39847]
  1-(9Z-octadecenoyl)-sn-glycerol + ATP = 1-(9Z-octadecenoyl)-sn-glycero-3-phosphate + ADP + H(+) [RHEA:41079]
  1-hexadecanoyl-sn-glycerol + ATP = 1-hexadecanoyl-sn-glycero-3-phosphate + ADP + H(+) [RHEA:43308]
  N-(hexanoyl)sphing-4-enine + ATP = N-hexanoylsphing-4-enine 1-phosphate + ADP + H(+) [RHEA:43312]
  2-(5Z,8Z,11Z,14Z-eicosatetraenoyl)-glycerol + ATP = 2-(5Z,8Z,11Z,14Z-eicosatetraenoyl)-sn-glycero-3-phosphate + ADP + H(+) [RHEA:43316]
  an N-acylsphing-4-enine + ATP = an N-acylsphing-4-enine 1-phosphate + ADP + H(+) [RHEA:17929]
  a 1-acyl-sn-glycerol + ATP = a 1-acyl-sn-glycero-3-phosphate + ADP + H(+) [RHEA:33747]
  1-(5Z,8Z,11Z,14Z-eicosatetraenoyl)-sn-glycerol + ATP = 1-(5Z,8Z,11Z,14Z-eicosatetraenoyl)-sn-glycero-3-phosphate + ADP + H(+) [RHEA:43328]
  a monoacylglycerol + ATP = a monoacyl-sn-glycero-3-phosphate + ADP + H(+) [RHEA:19293]
Member: diacylglycerol O-acyltransferase (EC 2.3.1.20); retinol O-fatty-acyltransferase (EC 2.3.1.76). Genes: LOC108732978 (A0A7F5RKB0)
  hexadecan-1-ol + hexadecanoyl-CoA = hexadecyl hexadecanoate + CoA [RHEA:38167]
  hexadecane-1,2-diol + hexadecanoyl-CoA = 2-hydroxyhexadecyl hexadecanoate + CoA [RHEA:38171]
  1,3-di-(9Z-octadecenoyl)-glycerol + (9Z)-octadecenoyl-CoA = 1,2,3-tri-(9Z-octadecenoyl)-glycerol + CoA [RHEA:38435]
  13-cis-retinol + hexadecanoyl-CoA = 13-cis-retinyl hexadecanoate + CoA [RHEA:55296]
  1,2-di-(9Z-octadecenoyl)-sn-glycerol + (9Z)-octadecenoyl-CoA = 1,2,3-tri-(9Z-octadecenoyl)-glycerol + CoA [RHEA:38219]
  2-(9Z-octadecenoyl)-glycerol + hexadecanoyl-CoA = 1-hexadecanoyl-2-(9Z-octadecenoyl)-sn-glycerol + CoA [RHEA:38071]
  1-O-(9Z-octadecenyl)-glycerol + (9Z)-octadecenoyl-CoA = 1-O-(9Z-octadecyl)-3-(9Z-octadecenoyl)-glycerol + CoA [RHEA:55340]
  hexadecane-1,2-diol + 2 hexadecanoyl-CoA = 1,2-O,O-dihexadecanoyl-1,2-hexadecanediol + 2 CoA [RHEA:38211]
  an acyl-CoA + a 1,2-diacyl-sn-glycerol = a triacyl-sn-glycerol + CoA [RHEA:10868]
  1,2-di-(9Z-octadecenoyl)-glycerol + (9Z)-octadecenoate + H(+) = 1,2,3-tri-(9Z-octadecenoyl)-glycerol + H2O [RHEA:38379]
  1-O-(9Z-octadecyl)-3-(9Z-octadecenoyl)-glycerol + (9Z)-octadecenoyl-CoA = 1-O-(9Z-octadecenyl)-2,3-di-(9Z-octadecenoyl)glycerol + CoA [RHEA:55344]
  all-trans-retinol + hexadecanoyl-CoA = all-trans-retinyl hexadecanoate + CoA [RHEA:38175]
  all-trans-retinol + an acyl-CoA = an all-trans-retinyl ester + CoA [RHEA:11488]
  2-(9Z-octadecenoyl)-glycerol + (9Z)-octadecenoyl-CoA = 1,2-di-(9Z-octadecenoyl)-sn-glycerol + CoA [RHEA:37911]
  1-(9Z-octadecenoyl)-glycerol + (9Z)-octadecenoyl-CoA = 1,2-di-(9Z-octadecenoyl)-glycerol + CoA [RHEA:37915]
  2,3-di-(9Z)-octadecenoyl-sn-glycerol + (9Z)-octadecenoyl-CoA = 1,2,3-tri-(9Z-octadecenoyl)-glycerol + CoA [RHEA:38439]
  1-octadecanoyl-2-(5Z,8Z,11Z,14Z-eicosatetraenoyl)-sn-glycerol + (9Z)-octadecenoyl-CoA = 1-octadecanoyl-2-(5Z,8Z,11Z,14Z)-eicosatetraenoyl-3-(9Z)-octadecenoyl-sn-glycerol + CoA [RHEA:38307]
  1,2-di-(9Z-octadecenoyl)-sn-glycerol + hexadecanoyl-CoA = 1,2-di-(9Z)-octadecenoyl-3-hexadecanoyl-sn-glycerol + CoA [RHEA:38163]
Other members. Genes: LOC108738284 (A0A1W4WTD1), LOC108738283 (A0A1W4X446)
